EMBL GEMs Halanaerobium hydrogeniformans: genome-scale metabolic model of Halanaerobium hydrogeniformans
Built automatically with CarveMe from the RefSeq genome (Machado et al. 2018, PMID 30192979).

The model has 1333 reactions, 1023 metabolites and 641 genes. Metabolites by compartment: cytosol 753, periplasm 147, extracellular space 123.
The model file names no subsystems; reactions are grouped by the subsystem or pathway that their identifiers have in BiGG, VMH, KEGG or MetaCyc, so a group may be only a fragment of its pathway.

Subsystems (reactions, genes):
- Exchange and demand reactions: 123, 0
- Glycerophospholipid metabolism: 119, 14
- Cell Envelope Biosynthesis: 92, 35
- Cofactor and Prosthetic Group Biosynthesis: 92, 66
- Transport, Inner Membrane: 88, 42
- Nucleotide Salvage Pathway: 87, 48
- Alternate Carbon Metabolism: 80, 81
- Transport: 63, 82
- Transport, Outer Membrane Porin: 53, 2
- Lipopolysaccharide Biosynthesis / Recycling: 51, 19
- Membrane Lipid Metabolism: 28, 8
- Transport, extracellular: 26, 18
- Purine and Pyrimidine Biosynthesis: 24, 25
- Inorganic Ion Transport and Metabolism: 24, 9
- Arginine and proline metabolism: 23, 18
- Tyrosine, Tryptophan, and Phenylalanine Metabolism: 19, 27
- Glycolysis / Gluconeogenesis: 18, 28
- Murein Recycling: 17, 7
- Valine, leucine, and isoleucine metabolism: 14, 11
- Methionine Metabolism: 13, 9
- Threonine and Lysine Metabolism: 12, 14
- Pentose phosphate pathway: 12, 14
- Cysteine Metabolism: 11, 10
- Folate Metabolism: 11, 15
- Pyruvate metabolism: 10, 12
- Amino acids and related molecules: 10, 7
- Reactions with no subsystem: 10, 10
- Histidine metabolism: 10, 14
- Transport, Outer Membrane: 8, 1
- Citric Acid Cycle: 8, 8
- Amino Acid Metabolism: 7, 3
- Glycine and Serine Metabolism: 7, 8
- Vitamins and Cofactor Biosynthesis: 6, 4
- Alanine and Aspartate Metabolism: 6, 9
- Nitrogen metabolism: 6, 5
- Lysine metabolism: 6, 3
- Carbohydrates and related molecules: 6, 4
- Oxidative Phosphorylation: 6, 5
- Fatty Acid Metabolism: 6, 0
- Energy Metabolism: 6, 7
- Methylglyoxal Metabolism: 5, 5
- 4 hydroxyphenylacetate catabolism: 5, 2
- Pyrimidine metabolism: 5, 5
- Murein Biosynthesis: 5, 3
- NAD Metabolism: 5, 6
- Lysine biosynthesis: 4, 3
- Nucleotide Metabolism: 4, 4
- Anaplerotic Reactions: 4, 6
- Central Metabolism: 3, 6
- Riboflavin metabolism: 3, 4
- TCA cycle: 3, 3
- Glycerolipid metabolism: 3, 7
- Pyrimidine catabolism: 3, 1
- Galactose metabolism: 3, 2
- Glutamate metabolism: 3, 5
- Glyoxylate and dicarboxylate metabolism: 3, 2
- 1 2 Propanediol Catabolism: 2, 1
- PHAs Metabolism: 2, 0
- Thiamine metabolism: 2, 1
- Glycine, serine and threonine metabolism: 2, 4
- Aromatic Compound degradation: 2, 0
- Butanoate metabolism: 2, 1
- Other Amino Acid Metabolism: 2, 3
- Fructose and mannose metabolism: 2, 2
- Starch and sucrose metabolism: 2, 2
- Membrane bioenergetics: 2, 1
- Biomass and maintenance functions: 2, 3
- Nucleotides and nucleic acids: 2, 1
- Glycine, serine, alanine, and threonine metabolism: 2, 1
- Carbohydrate Metabolism: 1, 0
- Alternate Carbon, Butanediol Metabolism: 1, 4
- Pyruvate Met: 1, 1
- Nucleotides: 1, 1
- IMP Biosynthesis: 1, 2
- Phenylalanine, tyrosine and tryptophan biosynthesis: 1, 2
- Other function: 1, 1
- Folate biosynthesis: 1, 1
- One carbon pool by folate: 1, 2
- Glyoxylate Metabolism: 1, 1
- Nitrite metabolism: 1, 1
- Tyrosine metabolism: 1, 1
- Citrate cycle (TCA cycle): 1, 1
- Other: 1, 0
- Nitrate Reduction Pathway: 1, 0
- Propanoate metabolism: 1, 2
- Starch metabolism: 1, 1
- Vitamin B6 metabolism: 1, 1
- ATP-driven transport: 1, 0
- Raffinose Metabolism: 1, 1
- Secondary transporters: 1, 0
- Glycogen and sucrose metabolism: 1, 1
- Alanine, aspartate and glutamate metabolism: 1, 0
- SUCC transport: 1, 1
- Sulfur metabolism: 1, 0
- Cofactor and Prosthetic Group Metabolism: 1, 2
- Tryptophan metabolism: 1, 2
- Aminosugar metabolism: 1, 1

Biomass reaction Biomass reaction: 0.000215957 10-Formyltetrahydrofolate + 0.497466 L-Alanine + 0.000215957 S-Adenosyl-L-methionine + 0.286451 L-Arginine + 0.233442 L-Asparagine + 0.233442 L-Aspartate + 52.4155 ATP + 0.00504062 Calcium + 0.00504062 Chloride + 0.000557809 Coenzyme A + 9.68419e-05 Co2+ + 0.129292 CTP + 0.000686609 Cu2+ + 0.0886878 L-Cysteine + 0.0253397 DATP + 0.0261638 DCTP + 0.0261638 DGTP + 0.0253397 DTTP + 0.000215957 Flavin adenine dinucleotide oxidized + 0.00650293 Fe2+ + 0.00756142 Fe3+ + 0.254849 L-Glutamine + 0.254849 L-Glutamate + 0.59329 Glycine + 0.208303 GTP + 47.0666 H2O + 0.0917461 L-Histidine + 0.281354 L-Isoleucine + 0.189029 Potassium + 0.436303 L-Leucine + 0.332324 L-Lysine + 0.148832 L-Methionine + 0.00840103 Magnesium + 0.000215957 5,10-Methylenetetrahydrofolate + 0.000669178 Mn2+ + 9.68419e-05 Menaquinol 8 + 0.00177318 Nicotinamide adenine dinucleotide + 0.000432883 Nicotinamide adenine dinucleotide phosphate + 0.179414 L-Phenylalanine + 0.214074 L-Proline + 0.000215957 Pyridoxal 5'-phosphate + 0.000215957 Riboflavin + 0.208977 L-Serine + 0.004201 Sulfate + 0.000215957 5,6,7,8-Tetrahydrofolate + 0.000215957 Thiamine diphosphate + 0.245675 L-Threonine + 0.0550478 L-Tryptophan + 0.133541 L-Tyrosine + 0.0968419 Undecaprenyl-diphospho-N-acetylmuramoyl-(N-acetylglucosamine)-L-ala-D-glu-meso-2,6-diaminopimeloyl-D-ala-D-ala + 0.139553 UTP + 0.409798 L-Valine + 0.000330231 Zinc => 52.2462 ADP + 52.2462 H+ + 52.242 Phosphate + 0.749462 Diphosphate